A KEGG organism pathway
Organism: Mycolicibacterium farcinogenes (Prokaryotes > Bacteria > Actinomycetota > Mycolicibacterium)
The steps and any description are KEGG's general ones. This genome's genes are matched to them by orthology.

[Genes]
K6L26_07925: 5-formyltetrahydrofolate cyclo-ligase [K01934; EC 6.3.3.2]
K6L26_19660: dihydrofolate reductase [K00287; EC 1.5.1.3]
K6L26_08935: glycine hydroxymethyltransferase [K00600; EC 2.1.2.1]
K6L26_19665: thymidylate synthase [K00560; EC 2.1.1.45]
metH (K6L26_14135): methionine synthase [K00548; EC 2.1.1.13]

The pathway described above: Folate transport and metabolism - Mycolicibacterium farcinogenes
KEGG pathway mfg04981
Class: Organismal Systems > Digestive system
